(R,R)-butane-2,3-diol biosynthesis in Samsonia erythrinae

Class: Polyol metabolism. Proteins placed by automatic annotation (unreviewed entries).

Sub-pathway: (R,R)-butane-2,3-diol from pyruvate
Step 2 of 3: acetolactate decarboxylase (EC 4.1.1.5). Genes: EDC54_102337 (A0A4R3VMI1)
  (2S)-2-acetolactate + H(+) = (R)-acetoin + CO2 [RHEA:21580]
